# Nicotinate and nicotinamide metabolism - Streptomyces lydicus A02
KEGG pathway sld00760
Organism: Streptomyces lydicus A02 (Prokaryotes > Bacteria > Actinomycetota > Streptomyces)
The steps and any description are KEGG's general ones. This genome's genes are matched to them by orthology.
Class: Metabolism > Metabolism of cofactors and vitamins

NAD biosynthesis, aspartate => quinolinate => NAD (module M00115, complete in this genome)
1. L-Aspartate => Iminoaspartate. L-Aspartate + Oxygen <=> Iminoaspartate + Hydrogen peroxide (R00481, EC 1.4.3.16). Catalysed by L-aspartate oxidase: T261_3671.
2. Iminoaspartate => Quinolinate. Quinolinate + 2 H2O + Orthophosphate <=> Iminoaspartate + Glycerone phosphate (R04292, EC 2.5.1.72). Catalysed by quinolinate synthase: T261_6011.
3. Quinolinate => Nicotinate D-ribonucleotide. Nicotinate D-ribonucleotide + Diphosphate + CO2 <=> Quinolinate + 5-Phospho-alpha-D-ribose 1-diphosphate (R03348, EC 2.4.2.19). Catalysed by nicotinate-nucleotide pyrophosphorylase (carboxylating): T261_7652, T261_3670.
4. Nicotinate D-ribonucleotide <=> Deamino-NAD+. ATP + Nicotinate D-ribonucleotide <=> Diphosphate + Deamino-NAD+ (R03005, EC 2.7.7.18). Catalysed by nicotinate-nucleotide adenylyltransferase: T261_5485.
5. Deamino-NAD+ => NAD+. ATP + Deamino-NAD+ + Ammonia <=> AMP + Diphosphate + NAD+ (R00189, EC 6.3.1.5). Catalysed by NAD+ synthase: T261_2612. Alternatively: ATP + Deamino-NAD+ + L-Glutamine + H2O <=> AMP + Diphosphate + NAD+ + L-Glutamate (R00257, EC 6.3.5.1). Catalysed by NAD+ synthase (glutamine-hydrolysing): T261_5912.

Further reactions
Maleic acid <=> Fumarate (R01087, EC 5.2.1.1). Catalysed by maleate isomerase: T261_5273.
Succinate semialdehyde => Succinate. Succinate semialdehyde + NAD+ + H2O <=> Succinate + NADH + H+ (R00713, EC 1.2.1.16). Catalysed by succinate-semialdehyde dehydrogenase / glutarate-semialdehyde dehydrogenase: T261_3302, T261_6959, T261_1138.
Succinate semialdehyde => Succinate. Succinate semialdehyde + NADP+ + H2O <=> Succinate + NADPH + H+ (R00714, EC 1.2.1.16, 1.2.1.79). Catalysed by succinate-semialdehyde dehydrogenase / glutarate-semialdehyde dehydrogenase: T261_3302, T261_6959, T261_1138.
Nicotinate D-ribonucleotide <=> Nicotinate. Nicotinate D-ribonucleotide + Diphosphate + ADP + Orthophosphate <=> Nicotinate + 5-Phospho-alpha-D-ribose 1-diphosphate + ATP + H2O + H+ (R01724, EC 6.3.4.21). Catalysed by nicotinate phosphoribosyltransferase: T261_5200.
Nicotinate D-ribonucleotide => Nicotinate D-ribonucleoside. Nicotinate D-ribonucleotide + H2O <=> Nicotinate D-ribonucleoside + Orthophosphate (R03346, EC 3.1.3.5). Catalysed by 5'-nucleotidase: T261_6682, T261_3530; 5'-nucleotidase: T261_5257.
Nicotinate D-ribonucleoside <=> Nicotinate. Nicotinate D-ribonucleoside + Orthophosphate <=> Nicotinate + alpha-D-Ribose 1-phosphate + H+ (R02295, EC 2.4.2.1). Catalysed by purine-nucleoside phosphorylase: T261_3117.
Deamino-NAD+ => Nicotinate D-ribonucleotide. Deamino-NAD+ + H2O <=> AMP + Nicotinate D-ribonucleotide (R03004, EC 3.6.1.22). Catalysed by NAD+ diphosphatase: T261_2864.
Nicotinamide => Nicotinate. Nicotinamide + H2O <=> Nicotinate + Ammonia (R01268, EC 3.5.1.19). Catalysed by nicotinamidase/pyrazinamidase: T261_5199, T261_1500.
NAD+ => Nicotinamide D-ribonucleotide. NAD+ + H2O <=> AMP + Nicotinamide D-ribonucleotide (R00103, EC 3.6.1.22). Catalysed by NAD+ diphosphatase: T261_2864.
Nicotinamide D-ribonucleotide <=> NAD+. ATP + Nicotinamide D-ribonucleotide <=> Diphosphate + NAD+ (R00137, EC 2.7.7.18). Catalysed by nicotinate-nucleotide adenylyltransferase: T261_5485.
NAD+ => NADP+. ATP + NAD+ <=> ADP + NADP+ (R00104, EC 2.7.1.23). Catalysed by NAD+ kinase: T261_6383, T261_8194.
NAD+ => Nicotinamide. NAD+ + Histone N6-acetyl-L-lysine + H2O <=> Nicotinamide + Histone-L-lysine + O-Acetyl-ADP-ribose + H+ (R10633, EC 2.3.1.286). Catalysed by NAD-dependent protein deacetylase/lipoamidase: T261_1755.
NAD+ => Nicotinamide. NAD+ + Protein N6-acetyl-L-lysine + H2O <=> Nicotinamide + Protein lysine + O-Acetyl-ADP-ribose + H+ (R10634, EC 2.3.1.286). Catalysed by NAD-dependent protein deacetylase/lipoamidase: T261_1755.
Nicotinamide D-ribonucleotide => Nicotinate D-ribonucleotide. Nicotinamide D-ribonucleotide + H2O <=> Nicotinate D-ribonucleotide + Ammonia (R02322, EC 3.5.1.42). Catalysed by nicotinamide-nucleotide amidase: T261_2329.
Nicotinamide D-ribonucleotide => Nicotinamide-beta-riboside. Nicotinamide D-ribonucleotide + H2O <=> Nicotinamide-beta-riboside + Orthophosphate (R02323, EC 3.1.3.5). Catalysed by 5'-nucleotidase: T261_6682, T261_3530; 5'-nucleotidase: T261_5257.
Nicotinamide-beta-riboside <=> Nicotinamide. Nicotinamide-beta-riboside + Orthophosphate <=> Nicotinamide + alpha-D-Ribose 1-phosphate (R02294, EC 2.4.2.1). Catalysed by purine-nucleoside phosphorylase: T261_3117.

Modules complete in this genome
NAD biosynthesis, aspartate => quinolinate => NAD (M00115)
